Lipoprotein biosynthesis (N-acyl transfer) in Streptomyces indicus

Class: Protein modification. Proteins placed by automatic annotation (unreviewed entries).

Member: apolipoprotein N-acyltransferase (EC 2.3.1.269). Genes: lnt (SAMN05421806_101143, A0A1G8TAA4), lnt (SAMN05421806_105445, A0A1G9ABR3)
  N-terminal S-1,2-diacyl-sn-glyceryl-L-cysteinyl-[lipoprotein] + a glycerophospholipid = N-acyl-S-1,2-diacyl-sn-glyceryl-L-cysteinyl-[lipoprotein] + a 2-acyl-sn-glycero-3-phospholipid + H(+) [RHEA:48228]
